Organism: Leeuwenhoekiella aestuarii. Proteins placed by automatic annotation (unreviewed entries).

Sub-pathway: 2-oxobutanoate from L-threonine
Step 1 of 1: threonine ammonia-lyase (EC 4.3.1.19). Genes: ilvA (DSM04_102487, A0A4V1KPQ4)
  L-threonine = 2-oxobutanoate + NH4(+) [RHEA:22108]

Sub-pathway: L-isoleucine from 2-oxobutanoate
Step 1 of 4: acetolactate synthase (EC 2.2.1.6). Genes: DSM04_102485 (A0A4Q0NX96), DSM04_102484 (A0A4Q0NZX4)
  2 pyruvate + H(+) = (2S)-2-acetolactate + CO2 [RHEA:25249]
Step 2 of 4: ketol-acid reductoisomerase (NADP(+)) (EC 1.1.1.86); ketol-acid reductoisomerase [NAD(P)(+)] (EC 1.1.1.383). Genes: ilvC (DSM04_102486, A0A4Q0NXY8)
  (2R)-2,3-dihydroxy-3-methylbutanoate + NADP(+) = (2S)-2-acetolactate + NADPH + H(+) [RHEA:22068]
  (2R,3R)-2,3-dihydroxy-3-methylpentanoate + NADP(+) = (S)-2-ethyl-2-hydroxy-3-oxobutanoate + NADPH + H(+) [RHEA:13493]
Step 3 of 4: dihydroxy-acid dehydratase (EC 4.2.1.9). Genes: ilvD (DSM04_102483, A0A4Q0NYI5)
  (2R)-2,3-dihydroxy-3-methylbutanoate = 3-methyl-2-oxobutanoate + H2O [RHEA:24809]
  (2R,3R)-2,3-dihydroxy-3-methylpentanoate = (S)-3-methyl-2-oxopentanoate + H2O [RHEA:27694]
Step 4 of 4: branched-chain-amino-acid transaminase (EC 2.6.1.42). Genes: DSM04_107129 (A0A4Q0NQ20)
  L-isoleucine + 2-oxoglutarate = (S)-3-methyl-2-oxopentanoate + L-glutamate [RHEA:24801]
  L-valine + 2-oxoglutarate = 3-methyl-2-oxobutanoate + L-glutamate [RHEA:24813]
  L-leucine + 2-oxoglutarate = 4-methyl-2-oxopentanoate + L-glutamate [RHEA:18321]

Pathway: L-isoleucine biosynthesis (amino-acid biosynthesis) in Leeuwenhoekiella aestuarii.
